Protein processing in endoplasmic reticulum - Pyrus communis (pear)
KEGG pathway pcox04141
Organism: Pyrus communis (pear) (Eukaryotes > Plants > Eudicots > Rose family)
Genes are placed on KEGG's reference pathway by orthology. The organism may not use every step.
Only part of this genome's gene assignments is listed here.
Class: Genetic Information Processing > Folding, sorting and degradation

Interactions and regulation (reference wiring, genes placed by orthology):
  Key: -> activation, -| inhibition, => induced expression, =| repressed expression, --- binding, -+- dissociation, ..> indirect effect, -/- lost interaction, ... state change.
  137730037 [BCAP31] --- the complex of 137739607 [SSR2] + 137742790 [SEC61B]/137749271 [SEC61G]
  137742021 [NPLOC4] --- 137723782 [VCP]/137744165 [VCP]; 137728075 [UFD1]/137729635 [UFD1]

Genes:
  137731048: mannosyl-oligosaccharide glucosidase GCS1-like [K01228; EC 3.2.1.106]
  137716907: SKP1-like protein 11 [K03094]
  137725618: SKP1-like protein 1A [K03094]
  137730296: SKP1-like protein 1A isoform X1 [K03094]
  137742971: SKP1-like protein 1B [K03094]
  137709394: heat shock 70 kDa protein-like [K03283]
  137712911: heat shock 70 kDa protein 18-like [K03283]
  137713022: heat shock 70 kDa protein 4-like [K03283]
  137713084: stromal 70 kDa heat shock-related protein, chloroplastic-like [K03283]
  137713103: stromal 70 kDa heat shock-related protein, chloroplastic [K03283]
  137719701: heat shock cognate 70 kDa protein-like [K03283]
  137720073: heat shock cognate 70 kDa protein-like [K03283]
  137720076: heat shock cognate 70 kDa protein-like [K03283]
  137720077: heat shock cognate 70 kDa protein-like [K03283]
  137721106: heat shock cognate 70 kDa protein-like [K03283]
  137722828: heat shock 70 kDa protein 1 [K03283]
  137733271: heat shock cognate 70 kDa protein 2-like [K03283]
  137748161: heat shock 70 kDa protein [K03283]
  137736754: cullin-1-like [K03347]
  137742142: cullin-1-like [K03347]
  137735140: ubiquitin domain-containing protein DSK2b-like isoform X1 [K04523]
  137707639: ubiquitin-conjugating enzyme E2 34-like [K04554; EC 2.3.2.23]
  137730261: mannosyl-oligosaccharide alpha-1,3-glucosidase [K05546; EC 3.2.1.207]
  137723012: ubiquitin-conjugating enzyme E2 28 [K06689; EC 2.3.2.23]
  137729822: ubiquitin-conjugating enzyme E2 28-like [K06689; EC 2.3.2.23]
  137741721: ubiquitin-conjugating enzyme E2 28-like [K06689; EC 2.3.2.23]
  137744793: ubiquitin-conjugating enzyme E2 28-like [K06689; EC 2.3.2.23]
  137749271: protein transport protein Sec61 subunit gamma-1-like [K07342]
  137730006: S2P endopeptidase [K07765; EC 3.4.24.85]
  137732092: small COPII coat GTPase SAR1A-like [K07953; EC 3.6.5.-]
  137736508: small COPII coat GTPase SAR1A-like [K07953; EC 3.6.5.-]
  137710371: LOW QUALITY PROTEIN: calnexin homolog [K08054]
  137732952: membrane-bound transcription factor site-1 protease [K08653; EC 3.4.21.112]
  137742790: protein transport protein Sec61 subunit beta-like [K09481]
  137707586: heat shock 70 kDa protein 17-like [K09486]
  CR88 (137730890): heat shock protein 90-5, chloroplastic [K09487]
  137739586: heat shock protein 90-6, mitochondrial-like [K09487]
  137711907: luminal-binding protein 5 [K09490; EC 5.6.1.10]
  137716627: dnaJ protein ERDJ3B-like [K09517]
  137731673: chaperone protein dnaJ 49-like [K09518]
  137735125: chaperone protein dnaJ 49-like [K09518]
  137737418: chaperone protein dnaJ 49-like [K09518]
  137745648: uncharacterized protein [K09562]
  137709501: protein disulfide isomerase-like 1-6 [K09580; EC 5.3.4.1]
  137717243: protein disulfide-isomerase-like [K09580; EC 5.3.4.1]
  137735162: protein disulfide-isomerase 5-2-like [K09580; EC 5.3.4.1]
  137741498: protein disulfide isomerase-like 1-4 [K09580; EC 5.3.4.1]
  137712856: ER degradation enhancer, mannosidase alpha-like 1 [K10084]
  137731456: ER degradation enhancer, mannosidase alpha-like 2 [K10085]
  137735346: protein OS-9 homolog [K10088]
  137720621: ERAD-associated E3 ubiquitin-protein ligase HRD1B-like [K10601; EC 2.3.2.27]
  137720250: E3 ubiquitin protein ligase RIN2-like isoform X1 [K10636; EC 2.3.2.36]
  137729194: probable E3 ubiquitin ligase SUD1 [K10661; EC 2.3.2.27]
  137740223: ubiquitin receptor RAD23d-like [K10839]
  137729752: dolichyl-diphosphooligosaccharide--protein glycosyltransferase subunit 2-like [K12667]
  137727748: dolichyl-diphosphooligosaccharide---protein glycosyltransferase subunit DAD1/OST2 [K12668]
  137725370: dolichyl-diphosphooligosaccharide--protein glycosyltransferase 48 kDa subunit-like [K12670]
  137729155: dolichyl-diphosphooligosaccharide--protein glycosyltransferase 48 kDa subunit-like [K12670]
  137739607: uncharacterized protein [K13250]
  137723782: cell division control protein 48 homolog D [K13525]
  137744165: cell division control protein 48 homolog D-like [K13525]
  137716208: 17.6 kDa class I heat shock protein-like [K13993]
  137719586: small heat shock protein, chloroplastic-like [K13993]
  137720387: 18.1 kDa class I heat shock protein-like [K13993]
  137726751: 22.0 kDa class IV heat shock protein-like [K13993]
  137741066: 15.7 kDa heat shock protein, peroxisomal [K13993]
  137737119: protein transport protein SEC23 E-like [K14006]
  137722710: protein transport protein SEC24 A-like [K14007]
  137731563: protein transport protein SEC24 C-like [K14007]
  137737419: protein transport protein SEC24 C-like [K14007]
  137745056: protein transport protein SEC24 A-like [K14007]
  137730037: uncharacterized protein [K14009]
  137742021: NPL4-like protein 2 [K14015]
  137728075: uncharacterized protein [K14016]
  137729635: uncharacterized protein [K14016]
  137728050: phospholipase A-2-activating protein [K14018]
  137732217: oligosaccharyltransferase complex subunit OSTC [K26501]
  137743726: dolichyl-diphosphooligosaccharide--protein glycosyltransferase subunit KCP2 [K28202]
